RNA biosynthesis > RNA polymerase III-dependent transcription > TFIIIe transcription factor complex > component NRPC13/RPC82
Solanum lycopersicum, MapMan bin assignment (MapMan store resource 539)

Identifier: 15.4.5.1
Parent bin: RNA biosynthesis > RNA polymerase III-dependent transcription > TFIIIe transcription factor complex

Genes assigned to this bin (1):
- Solyc06g036000
